Chromatin organization

Organism: Drosophila melanogaster
Source: Reactome R-DME-4839726; GO: chromatin organization (GO:0006325)

Inferred computationally, by protein orthology, from the curated human pathway; names of forms and residue numbers follow that pathway's proteins.

Evidence (PubMed): 27346641, 21342762, 26745824, 15598472, 33711345, 21332355, 33257899, 9305837

Contains the pathways:
- ATP-dependent chromatin remodelers
- Chromatin modifying enzymes

Members (sub-pathways included) (130): Act5C, Art1, Art3, Atf-2, Atu, BCL7-like, BRWD3, Bap111, Bap55, Bap60, Bicra, Bin1, Brd7-9, Brms1, CDK2AP1, CG10366, CG10555, CG12219, CG12769, CG14220, CG15073, CG15142, CG1603, CG30020, CG32152, CG3909, CG4282, CG4707, CG6254, CG6418, CG7368, CG8388, CG9346, CG9932, Caf1-55, Cdk4, Chd1, Chd3, CoRest, Cph, Ctr9, CycD, Dhx15, E(var)3-9, HDAC1, Hat1, Hcf, His2Av, His2B, His3, His3.3A, His3.3B, His4, Hmg-2, Hmt4-20, Hr78, JMJD6, MBD-R2, MBD-like, MTA1-like, Mi-2, Phf5a, Phf7, Prdm13, Prp5, Rcd1, Rcd5, RpS2, SNRPG, Sap30, Set8, Sf3a1, Sf3a2, Sf3b1, Sf3b2, Sf3b3, Sf3b5, SmB, SmD1, SmD2, SmD3, SmE, SmF, Smyd3, Snr1, Spf30, Spf45, Spx, Ssrp, Su(var)3-3, U2A, arm, atms, brm, csul, d4, dgt1, dre4, egg, enok, gsb, gsb-n, hfp, htk, hyx, ken, kis, kmg, mof, mor, msl-1, msl-2, msl-3, nej, noi, nsl1, osa, pie, polybromo, prd, rgr, scaf6, simj, snf, svp, sxc, tai, vls, wde, wds